Pyrimidine degradation in Paradesulfovibrio bizertensis SY-1

Genome GCF_021391355.1 (Thermodesulfobacteriota); 5 of 7 orthologous groups present.

- RidA, Enamine deaminase RidA (COG0251; EC 3.5.99.10): LWC08_RS01925 (WP_144012533.1, 127 aa), LWC08_RS03415 (WP_078684952.1, 124 aa), LWC08_RS15215 (WP_078686082.1, 126 aa)
- NfnB, Malonic semialdehyde reductase (COG0778; EC 1.1.1.298): LWC08_RS10000 (WP_233813001.1, 178 aa), LWC08_RS12330 (WP_078685268.1, 182 aa), LWC08_RS13360 (WP_233813530.1, 280 aa), LWC08_RS13420 (WP_078683469.1, 169 aa)
- YdfG, 3-hydroxy acid dehydrogenase (COG4221; 1.1.1.298;EC 1.1.1.381): LWC08_RS00035 (WP_233813838.1, 250 aa), LWC08_RS14920 (WP_078683759.1, 251 aa)
- RutF, NADH-flavin reductase (COG1853; EC 1.5.1.42): LWC08_RS13425 (WP_078683470.1, 189 aa), LWC08_RS13430 (WP_078683471.1, 191 aa)
- UraA, Xanthine/uracil permease (COG2233): LWC08_RS00690 (WP_078683912.1, 411 aa), LWC08_RS07230 (WP_078685570.1, 435 aa)
Not found in this genome: SsuD (COG2141), PncA (COG1335)
